A KEGG organism pathway
Organism: Methylocaldum szegediense (Prokaryotes > Bacteria > other Gammaproteobacteria > Methylocaldum)
The steps and any description are KEGG's general ones. This genome's genes are matched to them by orthology.

## Reactions
- 1-Hydroxymethylnaphthalene => 1-Naphthaldehyde. 1-Hydroxymethylnaphthalene + NAD+ <=> 1-Naphthaldehyde + NADH + H+ (R06917, EC 1.1.1.1). Catalysed by alcohol dehydrogenase, propanol-preferring: adhA (MSZNOR_1982).
- (2-Naphthyl)methanol => 2-Naphthaldehyde. (2-Naphthyl)methanol + NAD+ <=> 2-Naphthaldehyde + NADH + H+ (R06927, EC 1.1.1.1). Catalysed by alcohol dehydrogenase, propanol-preferring: adhA.

The pathway described above: Naphthalene degradation - Methylocaldum szegediense
KEGG pathway msze00626
Class: Metabolism > Xenobiotics biodegradation and metabolism
